Clusters of the STRING functional association network
Organism: Nematostella vectensis

Transcription elongation factor complex, and Tex-like protein, N-terminal: v1g83332, v1g199243, v1g199556, v1g228551, v1g91924, v1g201984, v1g182256, v1g96339, v1g163771, v1g204576, v1g99040, v1g99661, v1g101069, v1g185016, v1g242888, v1g105257, v1g59568, v1g110962, v1g72392, v1g116072, v1g120019, v1g121507, v1g171618, v1g246363, v1g173010, v1g192816, v1g237481, v1g130552, v1g131109, v1g131152, v1g247576, v1g135236, v1g137770, v1g219570, v1g18856, v1g140527, v1g140529, v1g220566, v1g195244, v1g176382, v1g248641, v1g151470, v1g225287
Transcription elongation factor complex: v1g83332, v1g199243, v1g199556, v1g228551, v1g91924, v1g201984, v1g182256, v1g96339, v1g163771, v1g204576, v1g99040, v1g99661, v1g101069, v1g185016, v1g59568, v1g110962, v1g120019, v1g121507, v1g171618, v1g246363, v1g173010, v1g192816, v1g237481, v1g130552, v1g247576, v1g219570, v1g18856, v1g140527, v1g140529, v1g195244, v1g176382, v1g248641, v1g151470
Transcription elongation factor complex: v1g199243, v1g199556, v1g201984, v1g182256, v1g96339, v1g163771, v1g204576, v1g99040, v1g101069, v1g185016, v1g59568, v1g110962, v1g120019, v1g121507, v1g171618, v1g173010, v1g192816, v1g237481, v1g247576, v1g18856, v1g140527, v1g140529, v1g195244, v1g176382, v1g248641, v1g151470
Transcription elongation from RNA polymerase II promoter, and FACT complex: v1g199556, v1g182256, v1g96339, v1g163771, v1g204576, v1g99040, v1g101069, v1g185016, v1g59568, v1g110962, v1g120019, v1g121507, v1g171618, v1g173010, v1g192816, v1g247576, v1g248641, v1g151470
Transcription elongation factor complex: v1g182256, v1g96339, v1g99040, v1g101069, v1g185016, v1g59568, v1g110962, v1g120019, v1g121507, v1g171618, v1g173010, v1g192816, v1g247576
DSIF complex, and HHH domain 9: v1g101069, v1g185016, v1g120019, v1g171618, v1g192816, v1g247576
Cdc73/Paf1 complex: v1g182256, v1g96339, v1g99040, v1g121507, v1g173010
NELF complex: v1g201984, v1g237481, v1g140527, v1g195244, v1g176382
Mixed, incl. cyclin/CDK positive transcription elongation factor complex, and YEATS family: v1g83332, v1g228551, v1g91924, v1g99661, v1g246363, v1g130552, v1g219570
Tex-like protein, N-terminal, and poly(A)+ mRNA export from nucleus: v1g242888, v1g72392, v1g116072, v1g135236, v1g220566, v1g225287
RNA polymerase II CTD heptapeptide repeat kinase activity, and Dishevelled-related protein: v1g200759, v1g91756, v1g102123, v1g115232, v1g147788
Mixed, incl. Positive regulation of protein localization to cilium, and Polynucleotide 5 dephosphorylation: v1g86158, v1g232574, v1g165346, v1g12461, v1g55765, v1g63584
Mixed, incl. Serralysin-like metalloprotease, C-terminal: v1g203341, v1g117423, v1g214011, v1g214315, v1g137187
GPN-loop GTPase, and RNA polymerase core enzyme binding: v1g83376, v1g84933, v1g239626, v1g240218, v1g240625, v1g162906, v1g203150, v1g203151, v1g106870, v1g12519, v1g137669, v1g137909, v1g233725, v1g248113, v1g194926, v1g143699, v1g221590, v1g223993, v1g5663, v1g224097, v1g224178, v1g224359, v1g225255
RNA polymerase core enzyme binding, and RAI1-like: v1g239626, v1g240218, v1g203150, v1g203151, v1g106870, v1g137909, v1g233725, v1g248113, v1g143699, v1g221590, v1g223993, v1g224097, v1g224178, v1g224359
Fas-binding factor 1, and Rtr1/RPAP2: v1g137909, v1g233725, v1g248113, v1g223993, v1g224359
GTP hydrolysis and joining of the 60S ribosomal subunit: v1g177191, v1g158071, v1g177484, v1g236320, v1g226223, v1g178746, v1g236404, v1g178799, v1g159589, v1g198553, v1g226298, v1g85854, v1g239161, v1g160310, v1g160446, v1g160743, v1g236492, v1g180772, v1g162224, v1g240524, v1g240738, v1g163400, v1g236761, v1g234712, v1g229213, v1g165664, v1g242566, v1g234893, v1g236919, v1g234970, v1g207494, v1g235042, v1g186829, v1g109201, v1g167953, v1g244001, v1g237086, v1g188032, v1g237122, v1g244518, v1g188999, v1g244934, v1g245093, v1g245162, v1g245394, v1g245805, v1g171532, v1g190935, v1g172396, v1g124889, v1g191823, v1g237425, v1g235818, v1g173646, v1g193684, v1g237610, v1g195152, v1g248539, v1g145228, v1g149719
Cytosolic ribosome: v1g177191, v1g158071, v1g177484, v1g236320, v1g226223, v1g178746, v1g178799, v1g159589, v1g226298, v1g85854, v1g239161, v1g160446, v1g160743, v1g236492, v1g180772, v1g162224, v1g240524, v1g240738, v1g163400, v1g236761, v1g229213, v1g165664, v1g234893, v1g236919, v1g234970, v1g207494, v1g235042, v1g186829, v1g109201, v1g167953, v1g244001, v1g237086, v1g188032, v1g237122, v1g188999, v1g244934, v1g245093, v1g245162, v1g245394, v1g245805, v1g171532, v1g190935, v1g172396, v1g191823, v1g237425, v1g235818, v1g173646, v1g193684, v1g237610, v1g195152, v1g145228, v1g149719
snoRNP binding, and Rtr1/RPAP2 family: v1g239626, v1g240218, v1g203150, v1g203151, v1g224097
GTP hydrolysis and joining of the 60S ribosomal subunit: v1g158071, v1g226223, v1g178799, v1g159589, v1g226298, v1g85854, v1g239161, v1g160446, v1g236492, v1g180772, v1g162224, v1g240524, v1g240738, v1g163400, v1g236761, v1g236919, v1g234970, v1g207494, v1g235042, v1g186829, v1g109201, v1g244001, v1g237086, v1g188032, v1g237122, v1g188999, v1g244934, v1g245093, v1g245162, v1g245394, v1g245805, v1g171532, v1g190935, v1g172396, v1g191823, v1g237425, v1g235818, v1g193684, v1g237610, v1g149719
GPN-loop GTPase: v1g83376, v1g162906, v1g137669, v1g194926, v1g225255
Mixed, incl. SAGA-type complex, and TATA-binding protein-associated factor Mot1: v1g238533, v1g83420, v1g238849, v1g199061, v1g236583, v1g95047, v1g203159, v1g241356, v1g96946, v1g98418, v1g204462, v1g229139, v1g232575, v1g103772, v1g242695, v1g185504, v1g206729, v1g47437, v1g244054, v1g244520, v1g169525, v1g114817, v1g116658, v1g211774, v1g245474, v1g213647, v1g171779, v1g246042, v1g127386, v1g127920, v1g192584, v1g129189, v1g131326, v1g193524, v1g13916, v1g137087, v1g137737, v1g219436, v1g143620, v1g146211, v1g222546, v1g224001, v1g224087, v1g225703
SAGA-type complex, and TATA-binding protein-associated factor Mot1: v1g238533, v1g83420, v1g238849, v1g199061, v1g236583, v1g95047, v1g241356, v1g96946, v1g98418, v1g204462, v1g229139, v1g232575, v1g242695, v1g185504, v1g206729, v1g47437, v1g244054, v1g169525, v1g114817, v1g116658, v1g245474, v1g213647, v1g171779, v1g246042, v1g127386, v1g127920, v1g192584, v1g129189, v1g131326, v1g13916, v1g137087, v1g137737, v1g219436, v1g143620, v1g146211, v1g222546, v1g224001, v1g224087, v1g225703
SAGA-type complex, and Zn-finger in ubiquitin-hydrolases and other protein: v1g238533, v1g83420, v1g238849, v1g199061, v1g236583, v1g95047, v1g96946, v1g98418, v1g204462, v1g229139, v1g232575, v1g242695, v1g185504, v1g206729, v1g244054, v1g116658, v1g245474, v1g171779, v1g246042, v1g127920, v1g192584, v1g129189, v1g131326, v1g13916, v1g137087, v1g137737, v1g219436, v1g143620, v1g146211, v1g222546, v1g224001, v1g224087, v1g225703
Mixed, incl. SAGA complex, and ADA2-like, zinc finger, ZZ-type: v1g238533, v1g83420, v1g238849, v1g199061, v1g236583, v1g95047, v1g96946, v1g98418, v1g204462, v1g229139, v1g232575, v1g242695, v1g185504, v1g206729, v1g171779, v1g246042, v1g192584, v1g129189, v1g143620, v1g146211, v1g222546, v1g224001
SAGA complex, and SCA7 domain: v1g83420, v1g238849, v1g199061, v1g236583, v1g95047, v1g96946, v1g98418, v1g204462, v1g229139, v1g232575, v1g242695, v1g185504, v1g206729, v1g129189, v1g146211, v1g224001
SAGA complex, and SCA7 domain: v1g238849, v1g199061, v1g96946, v1g229139, v1g232575, v1g242695, v1g185504
SAGA complex: v1g83420, v1g95047, v1g98418, v1g204462, v1g129189
Regulation of histone deacetylation, and Positive regulation of histone acetylation: v1g244054, v1g245474, v1g13916, v1g137737, v1g225703
Negative cofactor 2 complex, and TATA-binding protein-associated factor Mot1: v1g241356, v1g47437, v1g169525, v1g114817, v1g127386
Termination of RNA polymerase I transcription, and HIT domain: v1g162262, v1g162294, v1g241267, v1g243208, v1g244074, v1g230123, v1g215135, v1g247202, v1g72735, v1g231092
Histidine triad, conserved site, and RNA polymerase I transcription regulator complex: v1g162262, v1g243208, v1g215135, v1g247202, v1g231092
Linker histone H1/H5: v1g157669, v1g8097, v1g8223, v1g8099, v1g91732, v1g29518, v1g8134, v1g129698, v1g8260, v1g9120
Apoptosis, and Linker histone H1/H5: v1g157669, v1g91732, v1g29518, v1g8134, v1g129698
Mixed, incl. Coiled-coil domain-containing protein 17, and Positive regulation of histone H3-K9 methylation: v1g238279, v1g231984, v1g202076, v1g202371, v1g207004, v1g119550, v1g123254, v1g218565, v1g219089, v1g222292, v1g224049
Mixed, incl. Coiled-coil domain-containing protein 17, and Positive regulation of histone H3-K9 methylation: v1g238279, v1g231984, v1g202371, v1g119550, v1g222292, v1g224049
Mixed, incl. Coiled-coil domain-containing protein 17, and Centrosome separation: v1g202076, v1g207004, v1g123254, v1g218565, v1g219089
Mixed, incl. PcG protein complex, and Regulation of PTEN gene transcription: v1g157648, v1g80696, v1g38935, v1g178332, v1g159087, v1g238789, v1g200761, v1g240935, v1g95089, v1g97430, v1g97494, v1g241555, v1g241749, v1g241780, v1g100141, v1g25760, v1g243415, v1g243867, v1g243883, v1g26800, v1g20650, v1g187589, v1g26678, v1g114239, v1g210666, v1g244731, v1g53309, v1g117625, v1g117700, v1g117725, v1g212137, v1g118750, v1g245334, v1g26894, v1g122436, v1g122473, v1g124448, v1g124737, v1g125098, v1g11150, v1g129727, v1g129769, v1g216752, v1g217272, v1g131171, v1g174172, v1g219784, v1g3612, v1g144703, v1g222196, v1g3461, v1g45212, v1g151943, v1g248876, v1g225680
Mixed, incl. PcG protein complex, and Mbt repeat: v1g157648, v1g238789, v1g95089, v1g97430, v1g97494, v1g241555, v1g241749, v1g100141, v1g25760, v1g243415, v1g243867, v1g20650, v1g187589, v1g26678, v1g114239, v1g210666, v1g244731, v1g53309, v1g117625, v1g117700, v1g117725, v1g212137, v1g118750, v1g245334, v1g26894, v1g124448, v1g11150, v1g129727, v1g129769, v1g216752, v1g217272, v1g131171, v1g174172, v1g219784, v1g3612, v1g144703, v1g222196, v1g3461, v1g151943, v1g248876, v1g225680
Mixed, incl. PcG protein complex, and Mbt repeat: v1g157648, v1g238789, v1g95089, v1g97430, v1g97494, v1g241749, v1g100141, v1g25760, v1g243415, v1g243867, v1g20650, v1g187589, v1g26678, v1g244731, v1g53309, v1g117625, v1g117725, v1g212137, v1g118750, v1g245334, v1g26894, v1g124448, v1g11150, v1g129727, v1g129769, v1g217272, v1g131171, v1g174172, v1g219784, v1g3612, v1g222196, v1g3461, v1g151943, v1g248876, v1g225680
